Gluconeogenesis in Thermodesulfatator indicus DSM 15286

Genome GCF_000217795.1 (Thermodesulfobacteriota); 2 of 6 orthologous groups present.

- PpsA, Phosphoenolpyruvate synthase/pyruvate phosphate dikinase (COG0574; EC 2.7.9.1;EC 2.7.9.2): THEIN_RS00120 (WP_013906657.1, 811 aa), THEIN_RS07160 (WP_013908017.1, 1408 aa), THEIN_RS10540 (WP_013908654.1, 856 aa)
  pyruvate + phosphate + ATP = phosphoenolpyruvate + AMP + diphosphate + H(+); pyruvate + ATP + H2O = phosphoenolpyruvate + AMP + phosphate + 2 H(+)
- SuhB, Archaeal fructose-1,6-bisphosphatase (COG0483; EC 3.1.3.11): THEIN_RS06705 (WP_013907927.1, 255 aa)
  beta-D-fructose 1,6-bisphosphate + H2O = beta-D-fructose 6-phosphate + phosphate
Not found in this genome: PckA (COG1866), PckG (COG1274), Fbp (COG0158), FbpC (COG3855)
